Qdpr
Organism: Mus musculus (translated from human by orthology)
Identifier: Q8BVI4
Protein name: Dihydropteridine reductase

Regulation collected from pathway and interaction resources:
Camk2a (Calcium/calmodulin-dependent protein kinase type II subunit alpha) acts on Qdpr [PhosphoPoint, PhosphoSite; PMID 8137944]
Camk2b acts on Qdpr [PhosphoPoint, PhosphoSite; PMID 8137944]
Camk2g (Calcium/calmodulin-dependent protein kinase type II subunit gamma) acts on Qdpr [PhosphoPoint, PhosphoSite; PMID 8137944]
Fev (Protein FEV) induces transcription of Qdpr [GOA; PMID 25642596]
Myc (Myc proto-oncogene protein) induces transcription of Qdpr [DoRothEA-A, HTRI, HTRIdb, RegNetwork, TRED, DoRothEA confidence A; PMID 12695333]
Phosphorylation at Ser223 by Camk2a [KEA; PMID 8137944]; Camk2b [KEA; PMID 8137944]; Camk2g [KEA; PMID 8137944]
Binding partners, no direction known: Qdpr [HINT, HPRD; PMID 11461190]